AGORA2 Fusobacterium ulcerans 12 1B: Aminosugar metabolism
Organism: Fusobacterium ulcerans 12 1B
17 reactions and 33 genes.

1. CDPglucose 4,6-hydro-lyase (CDPGHL), EC 4.2.1.45
   CDPglucose => CDP-4-dehydro-6-deoxy-D-glucose + H2O  (cytosol)
   Genes: WP_008698976.1 or HMPREF0402_RS08565

2. UDPglucosamine 4-epimerase (G4E)
   UDP-glucosamine <=> UDP-galactosamine  (cytosol)
   Genes: HMPREF0402_RS13860 or HMPREF0402_RS02060 or HMPREF0402_RS10110 or HMPREF0402_RS10105 or HMPREF0402_RS03060 or WP_008697653.1

3. Phosphoacetylglucosamine Mutase (ACGAMPM), EC 5.4.2.3
   N-acetyl-D-glucosamine 6-phosphate(2-) <=> N-Acetyl-D-glucosamine 1-phosphate  (cytosol)
   Genes: WP_008698574.1 or HMPREF0402_RS11675

4. UDP-N-Acetylglucosamine Diphosphorylase (UAGDP), EC 2.7.7.23
   N-Acetyl-D-glucosamine 1-phosphate + H+ + UTP => Diphosphate + UDP-N-acetyl-alpha-D-glucosamine(2-)  (cytosol)
   Genes: 457404.5.2769_5_4.peg

5. UDP-N-acetylglucosamine 2-epimerase (UAG2E), EC 5.1.3.14
   UDP-N-acetyl-alpha-D-glucosamine(2-) <=> UDP-N-acetyl-D-mannosamine  (cytosol)
   Genes: HMPREF0402_RS10130 or WP_008697650.1 or HMPREF0402_RS02090 or WP_008696253.1

6. UDP-N-acetyl-D-glucosamine 2-epimerase (Hydrolysis) (UAG2EMA), EC 3.2.1.183, 5.1.3.14, 5.1.3.7
   H2O + UDP-N-acetyl-alpha-D-glucosamine(2-) <=> N-acetyl-D-mannosamine + H+ + UDP  (cytosol)
   Genes: HMPREF0402_RS02090 or WP_008696253.1 or HMPREF0402_RS10130 or WP_008697650.1

7. N-acetylneuraminate synthase (ACNAMS), EC 2.5.1.56, 4.1.3.19
   N-acetyl-D-mannosamine + H2O + Phosphoenolpyruvate => N-acetylneuraminate + phosphate  (cytosol)
   Genes: metK

8. N-Acetylneuraminate lyase (ACNML), EC 4.1.3.3
   N-acetylneuraminate => N-acetyl-D-mannosamine + Pyruvate  (cytosol)
   Genes: (HMPREF0402_RS16400 or nanA) or (nanA or HMPREF0402_RS16400)

9. N-Acetyl-D-Mannosamine Kinase (AMANK), EC 2.7.1.60
   N-acetyl-D-mannosamine + ATP => N-acetyl-D-mannosamine 6-phosphate(2-) + ADP + H+  (cytosol)
   Genes: C4N20_RS05235 or HMPREF0402_RS16410

10. N-Acetylneuraminate 9-Phosphate Pyruvate-Lyase (Pyruvate-Phosphorylating) (ACNAM9PL), EC 2.5.1.57
   N-acetyl-D-mannosamine 6-phosphate(2-) + H2O + Phosphoenolpyruvate => N-Acetylneuraminate 9-phosphate + phosphate  (cytosol)
   Genes: metK

11. N-acetylmannosamine 6-phosphate epimerase (AMANAPEr), EC 5.1.3.9
   N-acetyl-D-mannosamine 6-phosphate(2-) <=> N-acetyl-D-glucosamine 6-phosphate(2-)  (cytosol)
   Genes: HMPREF0402_RS16395 or HMPREF0402_RS01150 or C4N20_RS05220

12. N-Acetylglucosamine-6-Phosphate Deacetylase (AGDC), EC 3.5.1.25
   N-acetyl-D-glucosamine 6-phosphate(2-) + H2O => Acetate + D-Glucosamine 6-phosphate  (cytosol)
   Genes: WP_016361697.1 or HMPREF0402_RS03095

13. Glucosamine-6-Phosphate Deaminase (G6PDA), EC 3.5.99.6
   D-Glucosamine 6-phosphate + H2O => D-Fructose 6-phosphate + Ammonium  (cytosol)
   Genes: WP_008696925.1 or HMPREF0402_RS06810

14. Glutamine-Fructose-6-Phosphate Transaminase (GF6PTA), EC 2.6.1.16
   D-Fructose 6-phosphate + L-glutamine => D-Glucosamine 6-phosphate + L-glutamate  (cytosol)
   Genes: 457404.5.1870.peg or 457404.5.504.peg

15. UDP-N-Acetylglucosamine 4-Epimerase (UAG4E), EC 5.1.3.7
   UDP-N-acetyl-alpha-D-glucosamine(2-) <=> UDP-N-acetyl-D-galactosamine(2-)  (cytosol)
   Genes: HMPREF0402_RS10110 or WP_008697653.1 or HMPREF0402_RS10105 or HMPREF0402_RS03060 or HMPREF0402_RS02060 or HMPREF0402_RS13860

16. UDP-N-acetylglucosamine acyltransferase (UAGAAT), EC 2.3.1.129
   (R)-3-Hydroxytetradecanoyl-[acyl-carrier protein] + UDP-N-acetyl-alpha-D-glucosamine(2-) <=> acyl carrier protein + UDP-3-O-(3-hydroxytetradecanoyl)-N-acetylglucosamine  (cytosol)
   Genes: lpxA or HMPREF0402_RS02260

17. UDP-N-acetylglucosamine 1-carboxyvinyltransferase (EC 2.5.1.7) (UAGCVT_r)
   Phosphoenolpyruvate + UDP-N-acetyl-alpha-D-glucosamine(2-) <=> phosphate + UDP-N-acetyl-3-O-(1-carboxyvinyl)-D-glucosamine  (cytosol)
   Genes: WP_008699255.1 or HMPREF0402_RS16550